Proline biosynthesis in Silvimonas soli 17-6

Genome GCF_030035605.1 (Betaproteobacteria); 4 of 4 orthologous groups present.

- ProB, Glutamate 5-kinase (COG0263; EC 2.7.2.11): N7220_RS10795 (WP_283147529.1, 373 aa)
  L-glutamate + ATP = L-glutamyl 5-phosphate + ADP
- ProA, Gamma-glutamyl phosphate reductase (COG0014; EC 1.2.1.41): N7220_RS09165 (WP_283151146.1, 418 aa)
  L-glutamate 5-semialdehyde + phosphate + NADP(+) = L-glutamyl 5-phosphate + NADPH + H(+)
- ProC, Pyrroline-5-carboxylate reductase (COG0345; EC 1.5.1.2): N7220_RS04620 (WP_283150292.1, 266 aa), N7220_RS13920 (WP_283148130.1, 272 aa)
  (1) L-proline + NAD(+) = (S)-1-pyrroline-5-carboxylate + NADH + 2 H(+). (2) L-proline + NADP(+) = (S)-1-pyrroline-5-carboxylate + NADPH + 2 H(+)
- OCDMu, Ornithine cyclodeaminase (COG2423; EC 4.3.1.12): N7220_RS15620 (WP_283148442.1, 319 aa)
  L-ornithine = L-proline + NH4(+)
